Sec pathway in Entomobacter blattae G55GP

Genome GCF_014672835.1 (Alphaproteobacteria); 8 of 9 orthologous groups present.

- SecA, Preprotein translocase subunit SecA (COG0653): JGUZn3_RS09295 (WP_203413256.1, 928 aa)
- SecB, Preprotein translocase subunit SecB (COG1952): JGUZn3_RS06520 (WP_203412773.1, 203 aa)
- SecE, Preprotein translocase subunit SecE (COG0690): JGUZn3_RS02875 (WP_203414237.1, 64 aa)
- SecG, Protein translocase subunit SecG (COG1314): JGUZn3_RS07540 (WP_203412952.1, 120 aa)
- SecY, Preprotein translocase subunit SecY (COG0201): JGUZn3_RS00195 (WP_203413801.1, 457 aa)
- Srp, Signal recognition particle GTPase Srp/Ffh (COG0541): JGUZn3_RS08170 (WP_203413063.1, 459 aa)
- FtsY, Signal recognition particle GTPase FtsY (COG0552): JGUZn3_RS03290 (WP_203414306.1, 329 aa)
- YidC, Membrane protein insertase Oxa1/YidC/SpoIIIJ (COG0706): JGUZn3_RS07895 (WP_203413013.1, 586 aa)
Not found in this genome: Oxa1 (COG1422)
